(S)-allantoin degradation in Nonomuraea rhodomycinica

Class: Nitrogen metabolism. Proteins placed by automatic annotation (unreviewed entries).

Sub-pathway: (S)-ureidoglycolate from allantoate (aminidohydrolase route)
Step 1 of 1: allantoicase (EC 3.5.3.4). Genes: alc (HT134_07410, A0A7Y6IKV1)
  allantoate + H2O = (S)-ureidoglycolate + urea [RHEA:11016]
